Organism: Lotus japonicus
Source: MapMan bin assignment (PLAZA 5.0)

Genes assigned to this bin (10):
Lj1g0016160, Lj1g0026844, Lj2g0001701, Lj3g0021539, Lj3g0024733, Lj4g0000347, Lj4g0010307, Lj5g0007360, Lj5g0019325, Lj6g0001869

MapMan bin: Solute transport > channels > CorA family > metal cation transporter (MRS/MGT)
Identifier: 24.3.3.1
Parent bin: Solute transport > channels > CorA family
